One subsystem of Frankia sp. Ccl3 SEED model (ModelSEED/ProjectNotebooks), a genome-scale metabolic model of Frankia sp.: 3 reactions and 3 genes.

- NADH + H+ + 2-C-methyl-D-erythritol2-4-cyclodiphosphate => H2O + NAD + 1-Hydroxy-2-methyl-2-butenyl 4-diphosphate in the cytosol. MECDPDH, encoded by peg.3530.
- NADH + H+ + 1-Hydroxy-2-methyl-2-butenyl 4-diphosphate => H2O + NAD + Isopentenyldiphosphate in the cytosol. 1-hydroxy-2-methyl-2-(E)-butenyl 4-diphosphate reductase (ipdp) (EC 1.17.1.2), encoded by peg.3836 or peg.813.
- NADH + H+ + 1-Hydroxy-2-methyl-2-butenyl 4-diphosphate => H2O + NAD + DMAPP in the cytosol. 1-hydroxy-2-methyl-2-(E)-butenyl 4-diphosphate reductase (dmpp) (EC 1.17.1.2), encoded by peg.3836 or peg.813.

Genes: peg.3836, peg.813, peg.3530

Subsystem: Isoprenoid Biosynthesis